Pathway: map04900 - Nicrophorus vespilloides (burying beetle)
KEGG pathway nvl04900
Organism: Nicrophorus vespilloides (burying beetle) (Eukaryotes > Animals > Insects > Coleoptera)
The steps and any description are KEGG's general ones. This genome's genes are matched to them by orthology.

Genes
* 108564574: sepiapterin reductase [K00072; EC 1.1.1.153]
* 108569976: dihydropteridine reductase [K00357; EC 1.5.1.34]
* ple (108569991): tyrosine 3-monooxygenase [K00501; EC 1.14.16.2]
* Pi3K92E (108565087): phosphatidylinositol 4,5-bisphosphate 3-kinase catalytic subunit delta isoform [K00922; EC 2.7.1.153]
* 108556485: lipase member K [K01052; EC 3.1.1.13]
* 108556624: uncharacterized protein LOC108556624 [K01052; EC 3.1.1.13]
* 108556625: lipase 3-like [K01052; EC 3.1.1.13]
* 108556628: lipase 3-like [K01052; EC 3.1.1.13]
* 108557437: lipase member J-like isoform X1 [K01052; EC 3.1.1.13]
* 108557438: gastric triacylglycerol lipase-like [K01052; EC 3.1.1.13]
* 108558182: lysosomal acid lipase/cholesteryl ester hydrolase-like [K01052; EC 3.1.1.13]
* 108558213: uncharacterized protein LOC108558213 [K01052; EC 3.1.1.13]
* 108558214: lipase 3-like [K01052; EC 3.1.1.13]
* 108558215: lipase 3-like [K01052; EC 3.1.1.13]
* 108558216: lipase 3-like [K01052; EC 3.1.1.13]
* 108558218: lipase 3-like [K01052; EC 3.1.1.13]
* 108558219: lipase 3-like [K01052; EC 3.1.1.13]
* 108559894: lipase 3-like [K01052; EC 3.1.1.13]
* 108560029: lipase 1-like [K01052; EC 3.1.1.13]
* 108563152: lipase member K-like [K01052; EC 3.1.1.13]
* 108563203: lipase member K-like [K01052; EC 3.1.1.13]
* 108563546: gastric triacylglycerol lipase-like isoform X1 [K01052; EC 3.1.1.13]
* 108563559: lipase 1-like [K01052; EC 3.1.1.13]
* 108563568: lipase member J-like [K01052; EC 3.1.1.13]
* 108563796: lipase member K-like [K01052; EC 3.1.1.13]
* 108565677: lipase 3-like [K01052; EC 3.1.1.13]
* 108566122: lipase member J-like [K01052; EC 3.1.1.13]
* 108566251: lipase 3-like [K01052; EC 3.1.1.13]
* 108566851: lipase 3-like [K01052; EC 3.1.1.13]
* 108568327: lipase 3-like [K01052; EC 3.1.1.13]
* 108568328: lysosomal acid lipase/cholesteryl ester hydrolase-like [K01052; EC 3.1.1.13]
* 108569550: lipase 1-like [K01052; EC 3.1.1.13]
* 108569553: lipase 1-like [K01052; EC 3.1.1.13]
* 108569568: lipase 1-like isoform X1 [K01052; EC 3.1.1.13]
* 108559489: neuroendocrine convertase 1-like [K01359; EC 3.4.21.93]
* 108564649: neuroendocrine convertase 1-like [K01359; EC 3.4.21.93]
* Pu (108557979): GTP cyclohydrolase 1 isoform X1 [K01495; EC 3.5.4.16]
* 108562887: aromatic-L-amino-acid decarboxylase [K01593; EC 4.1.1.28, 4.1.1.105]
* 108562888: alpha-methyldopa hypersensitive protein-like [K01593; EC 4.1.1.28, 4.1.1.105]
* 108562894: aromatic-L-amino-acid decarboxylase-like [K01593; EC 4.1.1.28, 4.1.1.105]
* purple (108564869): 6-pyruvoyl tetrahydrobiopterin synthase [K01737; EC 4.2.3.12, 4.1.2.50]
* Pi3K21B (108559788): phosphatidylinositol 3-kinase regulatory subunit alpha isoform X1 [K02649]
* sgg (108568051): glycogen synthase kinase-3 beta isoform X1 [K03083; EC 2.7.11.26]
* 108556491: heat shock 70 kDa protein cognate 2-like [K03283]
* 108558503: heat shock protein 68-like [K03283]
* 108564316: 78 kDa glucose-regulated protein homolog [K03283]
* 108564553: heat shock 70 kDa protein cognate 4 [K03283]
* 108564555: heat shock 70 kDa protein 1A-like [K03283]
* 108569718: heat shock protein 70 A1-like [K03283]
* Hsp83 (108558833): heat shock protein 83 [K04079]
* 108559373: dopamine D2-like receptor [K04145]
* 108557127: tachykinin-like peptides receptor 99D isoform X1 [K04224]
* 108565943: tachykinin-like peptides receptor 86C [K04224]
* 108568837: tachykinin-like peptides receptor 86C [K04224]
* 108566343: follicle-stimulating hormone receptor-like isoform X1 [K04249]
* 108569705: gonadotropin-releasing hormone II receptor-like [K04280]
* 108569708: cephalotocin receptor 2-like [K04280]
* Dsor1 (108558925): dual specificity mitogen-activated protein kinase kinase dSOR1 [K04368; EC 2.7.12.2]
* 108567966: dual specificity mitogen-activated protein kinase kinase dSOR1-like [K04368; EC 2.7.12.2]
* rl (108559803): mitogen-activated protein kinase 1 [K04371; EC 2.7.11.24]
* crc (108565295): activating transcription factor of chaperone isoform X1 [K04374]
* hop (108564018): tyrosine-protein kinase hopscotch [K04447; EC 2.7.10.2]
* Jra (108557779): transcription factor jun-D isoform X1 [K04448]
* 108559424: RAC serine/threonine-protein kinase isoform X1 [K04456; EC 2.7.11.1]
* nej (108557565): CREB-binding protein isoform X1 [K04498; EC 2.3.1.48]
* Med (108564214): mothers against decapentaplegic homolog 4 isoform X1 [K04501]
* Galphao (108568503): guanine nucleotide-binding protein G(o) subunit alpha [K04534]
* Gbeta13F (108565667): guanine nucleotide-binding protein subunit beta-1 [K04536]
* 108562856: guanine nucleotide-binding protein subunit beta-5-like [K04539]
* 108557090: guanine nucleotide-binding protein subunit gamma-1-like [K04543]
* Ggamma30A (108566085): guanine nucleotide-binding protein subunit gamma-e [K04547]
* Galphai (108565005): guanine nucleotide-binding protein G(i) subunit alpha [K04630]
* Galphas (108560534): guanine nucleotide-binding protein G(s) subunit alpha [K04632]
* Galphaq (108569092): guanine nucleotide-binding protein G(q) subunit alpha isoform X1 [K04634]
* sax (108566382): activin receptor type-1 [K04675; EC 2.7.11.30]
* 108557029: suppressor of cytokine signaling 2-like [K04701]
* Ca-alpha1D (108568734): muscle calcium channel subunit alpha-1 isoform X1 [K04851]
* Ca-alpha1T (108558205): voltage-dependent T-type calcium channel subunit alpha-1H isoform X1 [K04854]
* 108569422: calcium-activated potassium channel slowpoke-like isoform X1 [K04936]
* 108561527: short transient receptor potential channel 4-like [K04967]
* 108561781: short transient receptor potential channel 4-like [K04967]
* 108567750: transient receptor potential-gamma protein-like [K04967]
* 108568078: transient receptor potential protein-like [K04967]
* Grd (108557750): gamma-aminobutyric acid receptor alpha-like isoform X1 [K05175]
* 108557753: gamma-aminobutyric acid receptor alpha-like isoform X1 [K05175]
* Lcch3 (108557752): gamma-aminobutyric acid receptor subunit beta-like [K05181]
* Rdl (108569983): gamma-aminobutyric acid receptor subunit beta isoform X1 [K05181]
* 108569986: glutamate receptor 1-like isoform X1 [K05199]
* Nmdar1 (108562030): glutamate [NMDA] receptor subunit 1 isoform X1 [K05208]
* 108556967: glutamate receptor ionotropic, NMDA 2D-like [K05210]
* 108557899: glutamate receptor ionotropic, NMDA 2B-like isoform X1 [K05210]
* Nmdar2 (108565254): uncharacterized protein LOC108565254 [K05213]
* IT (108563696): neurophysin 1-like [K05242]
* Plc21C (108558941): 1-phosphatidylinositol 4,5-bisphosphate phosphodiesterase classes I and II [K05858; EC 3.1.4.11]
* norpA (108562170): 1-phosphatidylinositol 4,5-bisphosphate phosphodiesterase isoform X1 [K05858; EC 3.1.4.11]
* CrebB (108563046): cyclic AMP-responsive element-binding protein 1 isoform X1 [K05870]
* HDAC1 (108563590): histone deacetylase Rpd3 [K06067; EC 3.5.1.98]
* 108569775: hormone-sensitive lipase [K07188; EC 3.1.1.79]
* SREBP (108557039): sterol regulatory element-binding protein 1 [K07197]
* Tor (108556975): target of rapamycin [K07203; EC 2.7.11.1]
* 108556668: tubulin beta chain-like [K07375]
* 108561190: tubulin beta chain [K07375]
* 108566773: tubulin beta chain-like [K07375]
* 108568843: tubulin beta-1 chain [K07375]
* 108566779: Ca(2+)/calmodulin-responsive adenylate cyclase-like [K08041; EC 4.6.1.1]
* Adcy2 (108567526): adenylate cyclase type 2 isoform X1 [K08042; EC 4.6.1.1]
* 108559187: adenylate cyclase type 3-like [K08043; EC 4.6.1.1]
* 108568296: adenylate cyclase type 6 isoform X1 [K08045; EC 4.6.1.1]
* Adcy8 (108558843): adenylate cyclase type 8 [K08048; EC 4.6.1.1]
* Ac13E (108565010): adenylate cyclase type 9 [K08049; EC 4.6.1.1]
* kar (108560945): monocarboxylate transporter 10 isoform X1 [K08187]
* Hr38 (108561694): probable nuclear hormone receptor HR38 isoform X1 [K08558]
* 108556910: cyclic AMP response element-binding protein A-like isoform X1 [K09048]
* 108560584: uncharacterized protein LOC108560584 [K09048]
* 108556877: GATA-binding factor A-like [K09183]
* 108556895: transcription factor GATA-4-like isoform X1 [K09183]
* sr (108558531): early growth response protein 1 isoform X1 [K09203]
* scro (108567881): thyroid transcription factor 1-like isoform X1 [K09342]
* Lim3 (108568951): LIM/homeobox protein Lhx3 isoform X1 [K09374]
* 108568579: forkhead box protein E3-like isoform X1 [K09405]
* 108558379: G1/S-specific cyclin-D2-like [K10151]
* 108559855: G1/S-specific cyclin-D2-like [K10151]
* 108564685: G1/S-specific cyclin-D2-like [K10151]
* Stat92E (108559383): signal transducer and activator of transcription 5B isoform X1 [K11224]
* 108564162: nuclear receptor coactivator 1-like isoform X1 [K11255]
* 108569323: estradiol 17-beta-dehydrogenase 8 [K13370; EC 1.1.1.62, 1.1.1.239]
* 108556323: dual oxidase-like [K13411; EC 1.6.3.1, 1.11.1.-]
* 108568369: dual oxidase isoform X1 [K13411; EC 1.6.3.1, 1.11.1.-]
* put (108566798): activin receptor type-2A isoform X1 [K13596; EC 2.7.11.30]
* 108561129: lysosome membrane protein 2-like [K13885]
* 108561425: protein croquemort-like [K13885]
* 108565605: protein croquemort-like isoform X1 [K13885]
* 108565624: protein croquemort-like [K13885]
* MED1 (108568430): mediator of RNA polymerase II transcription subunit 1 [K15144]
* MED14 (108562077): mediator of RNA polymerase II transcription subunit 14 [K15156]
* 108558535: serine-rich adhesin for platelets-like [K16172]
* 108562167: patatin-like phospholipase domain-containing protein 2 isoform X1 [K16816; EC 3.1.1.3]
* 108557378: insulin-like growth factor-binding protein complex acid labile subunit [K17256]
* 108557815: insulin-like growth factor-binding protein complex acid labile subunit [K17256]
* 108566668: leucine-rich repeat-containing protein 15-like isoform X1 [K17256]
* grn (108564881): GATA-binding factor [K17894]
* 108565635: transcription factor Sox-9-A-like [K18435]
* Actbeta (108566627): inhibin beta chain [K22687]
* Smox (108567240): mothers against decapentaplegic homolog 3 [K23605]
